One subsystem of Path2Models BMID000000142380, a genome-scale metabolic model of uncultured Sulfuricurvum sp. RIFRC-1: 7 reactions and 9 genes.
The model assigns no subsystems; reactions are grouped by the KEGG pathway of their KEGG reaction, so a group may be only a fragment of its pathway. Arrows are two-way because the pipeline did not curate directions.

1. Hydrogen selenide:NADP+ oxidoreductase, EC 1.8.1.2, 1.8.1.9
   2 H(+) + 3 H2O + 3 NADP(+) + hydrogen selenide ⇌ 5 H(+) + selenous acid + 3 NADPH  (intracellular)
   Genes: B649_00625 or B649_00930

2. ATP:selenide, water phosphotransferase, EC 2.7.9.3
   H2O + ATP + hydrogen selenide ⇌ H(+) + selenophosphate + AMP + phosphate  (intracellular)
   Genes: B649_03640

3. ATP:selenate adenylyltransferase, EC 2.7.7.4
   2 H(+) + selenic acid + ATP ⇌ 2 H(+) + diphosphate(3-) + adenosine 5'-phosphoselenate  (intracellular)
   Genes: B649_03240 or B649_04380 or B649_08600

4. Selenomethionine:tRNAMet ligase (AMP-forming), EC 6.1.1.10
   diphosphate(3-) + AMP + Sem-tRNA(Met) ⇌ L-selenomethionine + ATP + tRNA(Met)  (intracellular)
   Genes: B649_05865

5. 5-methyltetrahydropteroyltri-L-glutamate:L-selenohomocysteine Se-methyltransferase, EC 2.1.1.13, 2.1.1.14
   5 H(+) + L-selenomethionine + tetrahydropteroyltri-L-glutamate(4-) ⇌ 5 H(+) + selenohomocysteine + 5-methyltetrahydropteroyltri-L-glutamate(4-)  (intracellular)
   Genes: B649_00590

6. Selenocystathionine L-homocysteine-lyase (deaminating), EC 4.4.1.8
   2 H(+) + NH4(+) + pyruvate + selenohomocysteine ⇌ 2 H(+) + L-selenocystathionine + H2O  (intracellular)
   Genes: B649_09115

7. methaneselenol:NADP+ oxidoreductase, EC 1.8.1.9
   2 H2O + 2 NADP(+) + methylselenol ⇌ 2 H(+) + Methylselenic acid + 2 NADPH  (intracellular)
   Genes: B649_00625 or B649_00930

Genes: B649_00625, B649_00930, B649_03640, B649_05865, B649_03240, B649_04380, B649_08600, B649_09115, B649_00590

Subsystem: Selenocompound metabolism